Organism: Vibrio marinisediminis. Proteins placed by automatic annotation (unreviewed entries).

Sub-pathway: sirohydrochlorin from precorrin-2
Step 1 of 1: precorrin-2 dehydrogenase (EC 1.3.1.76). Genes: H2O73_11260 (A0A7W2FRG5)
  precorrin-2 + NAD(+) = sirohydrochlorin + NADH + 2 H(+) [RHEA:15613]

Not placed at a step:
Other members. Genes: cobA (H2O73_10005, A0A7W2FQZ6), cobA (H2O73_00350, A0A7W2IS62)

Pathway: siroheme biosynthesis (porphyrin-containing compound metabolism) in Vibrio marinisediminis.
